Benzoate degradation - Planococcus versutus
KEGG pathway pll00362
Organism: Planococcus versutus (Prokaryotes > Bacteria > Bacilli > Planococcus)
Genes are placed on KEGG's reference pathway by orthology. The organism may not use every step.
Class: Metabolism > Xenobiotics biodegradation and metabolism

## Reactions
2-Oxo-2,3-dihydrofuran-5-acetate => 3-Oxoadipate. 2-Oxo-2,3-dihydrofuran-5-acetate + H2O <=> 3-Oxoadipate (R02991, EC 3.1.1.24). Catalysed by 3-oxoadipate enol-lactonase: I858_003645.
4-Hydroxy-2-oxopentanoate => Acetaldehyde + Pyruvate. Acetaldehyde + Pyruvate <=> 4-Hydroxy-2-oxopentanoate (R00750, EC 4.1.3.39). Catalysed by 4-hydroxy 2-oxovalerate aldolase: I858_008610.
Acetaldehyde <=> Acetyl-CoA. Acetaldehyde + CoA + NAD+ <=> Acetyl-CoA + NADH + H+ (R00228, EC 1.2.1.10). Catalysed by acetaldehyde/propanal dehydrogenase: I858_008615.
2-Hydroxymuconate <=> gamma-Oxalocrotonate (R03966, EC 5.3.2.6). Catalysed by 4-oxalocrotonate tautomerase: I858_010540.
3-Oxoadipyl-CoA => Succinyl-CoA + Acetyl-CoA. Succinyl-CoA + Acetyl-CoA <=> CoA + 3-Oxoadipyl-CoA (R00829, EC 2.3.1.16). Catalysed by acetyl-CoA acyltransferase: I858_005540, I858_002360.
2-Carboxy-2,5-dihydro-5-oxofuran-2-acetate <=> 2-Oxo-2,3-dihydrofuran-5-acetate. 2-Carboxy-2,5-dihydro-5-oxofuran-2-acetate <=> 2-Oxo-2,3-dihydrofuran-5-acetate + CO2 (R03470, EC 4.1.1.44). Catalysed by 4-carboxymuconolactone decarboxylase: I858_009825.
3-Hydroxypimeloyl-CoA => 3-Oxopimeloyl-CoA. 3-Hydroxypimeloyl-CoA + NAD+ <=> 3-Oxopimeloyl-CoA + NADH + H+ (R05305, EC 1.1.1.35). Catalysed by 3-hydroxyacyl-CoA dehydrogenase: I858_002365.
3-Oxopimeloyl-CoA => Glutaryl-CoA. 3-Oxopimeloyl-CoA + CoA <=> Glutaryl-CoA + Acetyl-CoA (R05586, EC 2.3.1.16). Catalysed by acetyl-CoA acyltransferase: I858_005540, I858_002360.
Crotonoyl-CoA => (S)-3-Hydroxybutanoyl-CoA. (S)-3-Hydroxybutanoyl-CoA <=> Crotonoyl-CoA + H2O (R03026, EC 4.2.1.17). Catalysed by enoyl-CoA hydratase: I858_001150.
(S)-3-Hydroxybutanoyl-CoA => Acetoacetyl-CoA. (S)-3-Hydroxybutanoyl-CoA + NADP+ <=> Acetoacetyl-CoA + NADPH + H+ (R01976, EC 1.1.1.157). Catalysed by 3-hydroxybutyryl-CoA dehydrogenase: I858_010655.
Acetoacetyl-CoA => Acetyl-CoA. 2 Acetyl-CoA <=> CoA + Acetoacetyl-CoA (R00238, EC 2.3.1.16, 2.3.1.9). Catalysed by acetyl-CoA C-acetyltransferase: I858_013665, I858_010650; acetyl-CoA acyltransferase: I858_005540, I858_002360.
Glutaryl-CoA => Glutaconyl-1-CoA. Glutaryl-CoA + Acceptor <=> Glutaconyl-1-CoA + Reduced acceptor (R05579, EC 1.3.99.32). Catalysed by glutaryl-CoA dehydrogenase (non-decarboxylating): I858_003975.
